Amino sugar and nucleotide sugar metabolism - Prevotella histicola
KEGG pathway phis00520
Organism: Prevotella histicola (Prokaryotes > Bacteria > Bacteroidota > Prevotella)
Genes are placed on KEGG's reference pathway by orthology. The organism may not use every step.
Only part of this genome's gene assignments is listed here.
Class: Metabolism > Glycan biosynthesis and metabolism

GDP-Man biosynthesis, Fru-6P => GDP-Man (module M01000, complete in this genome):
1. D-Fructose 6-phosphate <=> D-Mannose 6-phosphate. D-Mannose 6-phosphate <=> D-Fructose 6-phosphate (R00772, EC 5.3.1.8). Catalysed by mannose-6-phosphate isomerase: J5A62_06230.
2. D-Mannose 6-phosphate <=> D-Mannose 1-phosphate (R01818, EC 5.4.2.8). Catalysed by phosphomannomutase: glmM (J5A62_02885).
3. D-Mannose 1-phosphate <=> GDP-mannose. GTP + D-Mannose 1-phosphate <=> Diphosphate + GDP-mannose (R00885, EC 2.7.7.13). Catalysed by mannose-1-phosphate guanylyltransferase: J5A62_00915, J5A62_04245.

UDP-MurNAc biosynthesis, Fru-6P => UDP-MurNAc (module M00995, partly present):
1. D-Fructose 6-phosphate => D-Glucosamine 6-phosphate. L-Glutamine + D-Fructose 6-phosphate <=> L-Glutamate + D-Glucosamine 6-phosphate (R00768, EC 2.6.1.16). Catalysed by glutamine---fructose-6-phosphate transaminase (isomerizing): glmS (J5A62_11800).
2. D-Glucosamine 6-phosphate <=> alpha-D-Glucosamine 1-phosphate. Reaction R02060.
3. alpha-D-Glucosamine 1-phosphate => N-Acetyl-alpha-D-glucosamine 1-phosphate. Reaction R05332.
4. N-Acetyl-alpha-D-glucosamine 1-phosphate => UDP-N-acetyl-alpha-D-glucosamine. Reaction R00416.
5. UDP-N-acetyl-alpha-D-glucosamine => UDP-N-acetyl-3-(1-carboxyvinyl)-D-glucosamine. Phosphoenolpyruvate + UDP-N-acetyl-alpha-D-glucosamine <=> UDP-N-acetyl-3-(1-carboxyvinyl)-D-glucosamine + Orthophosphate (R00660, EC 2.5.1.7). Catalysed by UDP-N-acetylglucosamine 1-carboxyvinyltransferase: murA (J5A62_07010).
6. UDP-N-acetyl-3-(1-carboxyvinyl)-D-glucosamine => UDP-N-acetylmuramate. UDP-N-acetylmuramate + NAD+ <=> UDP-N-acetyl-3-(1-carboxyvinyl)-D-glucosamine + NADH + H+ (R03191, EC 1.3.1.98). Catalysed by UDP-N-acetylmuramate dehydrogenase: murB (J5A62_05385). Alternatively: UDP-N-acetylmuramate + NADP+ <=> UDP-N-acetyl-3-(1-carboxyvinyl)-D-glucosamine + NADPH + H+ (R03192, EC 1.3.1.98). Catalysed by UDP-N-acetylmuramate dehydrogenase: murB.

UDP-Glc biosynthesis, Glc => UDP-Glc (module M00549, partly present):
1. alpha-D-Glucose => alpha-D-Glucose 6-phosphate. ATP + alpha-D-Glucose <=> ADP + alpha-D-Glucose 6-phosphate (R01786, EC 2.7.1.2). Catalysed by glucokinase: J5A62_05185.
2. alpha-D-Glucose 6-phosphate <=> D-Glucose 1-phosphate. D-Glucose 1-phosphate <=> alpha-D-Glucose 6-phosphate (R00959, EC 5.4.2.2). Catalysed by phosphoglucomutase: J5A62_03970.
3. D-Glucose 1-phosphate <=> UDP-glucose. Reaction R00289.

Further reactions:
* UDP-glucose => UDP-glucuronate. UDP-glucose + H2O + 2 NAD+ <=> UDP-glucuronate + 2 NADH + 2 H+ (R00286, EC 1.1.1.22). Catalysed by UDPglucose 6-dehydrogenase: J5A62_02830.
* alpha-D-Galactose => alpha-D-Galactose 1-phosphate. ATP + alpha-D-Galactose <=> ADP + alpha-D-Galactose 1-phosphate (R01092, EC 2.7.1.6). Catalysed by galactokinase: galK (J5A62_05665).
* UDP-glucose <=> UDP-alpha-D-galactose (R00291, EC 5.1.3.2). Catalysed by UDP-glucose 4-epimerase: galE (J5A62_04020).
* D-Glucosamine 6-phosphate => D-Fructose 6-phosphate. D-Glucosamine 6-phosphate + H2O <=> D-Fructose 6-phosphate + Ammonia (R00765, EC 3.5.99.6). Catalysed by glucosamine-6-phosphate deaminase: J5A62_05585, J5A62_05590.
* UDP-N-acetyl-alpha-D-glucosamine <=> UDP-N-acetyl-D-mannosamine (R00420, EC 5.1.3.14). Catalysed by UDP-N-acetylglucosamine 2-epimerase (non-hydrolysing): J5A62_03010.
* Chitobiose => N-Acetyl-D-glucosamine. Chitobiose + H2O <=> 2 N-Acetyl-D-glucosamine (R00022, EC 3.2.1.52). Catalysed by hexosaminidase: J5A62_05595, J5A62_05795.
* alpha-D-Glucose 6-phosphate <=> beta-D-Fructose 6-phosphate (R02740, EC 5.3.1.9). Catalysed by glucose-6-phosphate isomerase: J5A62_02025.
* alpha-D-Glucose 6-phosphate <=> D-Fructose 6-phosphate (R13199, EC 5.3.1.9). Catalysed by glucose-6-phosphate isomerase: J5A62_02025.
* D-Glucose 1-phosphate => dTDP-glucose. dTTP + D-Glucose 1-phosphate <=> Diphosphate + dTDP-glucose (R02328, EC 2.7.7.24). Catalysed by glucose-1-phosphate thymidylyltransferase: rfbA (J5A62_04880).
* D-Fructose => D-Fructose 6-phosphate. ATP + D-Fructose <=> ADP + D-Fructose 6-phosphate (R00760, EC 2.7.1.4). Catalysed by fructokinase: J5A62_07835, J5A62_08000.

Modules complete in this genome:
* GDP-Man biosynthesis, Fru-6P => GDP-Man (M01000)
